Pathway: Biotin metabolism - Shewanella dokdonensis
KEGG pathway sdk00780
Organism: Shewanella dokdonensis (Prokaryotes > Bacteria > other Gammaproteobacteria > Shewanella)
The steps and any description are KEGG's general ones. This genome's genes are matched to them by orthology.
Class: Metabolism > Metabolism of cofactors and vitamins

Biotin (vitamin H or vitamin B7) is the essential cofactor of biotin-dependent carboxylases, such as pyruvate carboxylase and acetyl-CoA carboxylase. Mammals cannot synthesize biotin, while in bacteria, fungi, and plants it is synthesized from pimelate thioester through different pathways. In E. coli and many organisms, pimelate thioester is derived from malonyl-ACP. The pathway starts with the methylation to malonyl-ACP methyl ester, followed by the fatty acid chain elongation cycle to form pimeloyl-ACP methyl ester, which is then demethylated to form pimeloyl-ACP. Pimeloyl-ACP is converted to biotin through the final four steps in the biotin bicyclic ring assembly, which are conserved among biotin-producing organisms. In B. subtilis, biotin is derived from pimeloyl-ACP formed by oxidative cleavage of long-chain acyl-ACPs. Some bacteria synthesize biotin from pimeloyl-CoA derived from pimelate. Biotin is covalently attached to biotin-dependent carboxylase by biotin protein ligase, also known as holocarboxylase synthase in mammals, to form an active holocarboxylase. After degradation of the biotinylated carboxylase into biocytin, it is further degraded by biotinidase to release free biotin, which is recycled in holocarboxylase synthesis. Biotin is catabolized by beta-oxidation of the valeric acid side chain or oxidation of sulfur in the heterocyclic ring.

Pimeloyl-ACP biosynthesis, BioC-BioH pathway, malonyl-ACP => pimeloyl-ACP (module M00572, partly present)
1) Malonyl-[acyl-carrier protein] => Malonyl-[acp] methyl ester. S-Adenosyl-L-methionine + Malonyl-[acyl-carrier protein] <=> S-Adenosyl-L-homocysteine + Malonyl-[acp] methyl ester (R09543, EC 2.1.1.197). Catalysed by malonyl-CoA O-methyltransferase: KHX94_01730.
2) Malonyl-[acp] methyl ester => 3-Ketoglutaryl-[acp] methyl ester. Malonyl-[acp] methyl ester + Malonyl-[acyl-carrier protein] <=> 3-Ketoglutaryl-[acp] methyl ester + CO2 + Acyl-carrier protein (R10115, EC 2.3.1.179, 2.3.1.41). Catalysed by 3-oxoacyl-[acyl-carrier-protein] synthase I: fabB (KHX94_01105); 3-oxoacyl-[acyl-carrier-protein] synthase II: fabF (KHX94_00600).
3) 3-Ketoglutaryl-[acp] methyl ester => 3-Hydroxyglutaryl-[acp] methyl ester. 3-Ketoglutaryl-[acp] methyl ester + NADPH + H+ <=> 3-Hydroxyglutaryl-[acp] methyl ester + NADP+ (R10116, EC 1.1.1.100). Catalysed by 3-oxoacyl-[acyl-carrier protein] reductase: KHX94_10250, KHX94_16490.
4) 3-Hydroxyglutaryl-[acp] methyl ester => Enoylglutaryl-[acp] methyl ester. 3-Hydroxyglutaryl-[acp] methyl ester <=> Enoylglutaryl-[acp] methyl ester + H2O (R10117, EC 4.2.1.59). Catalysed by 3-hydroxyacyl-[acyl-carrier-protein] dehydratase: fabZ (KHX94_15500).
5) Enoylglutaryl-[acp] methyl ester => Glutaryl-[acp] methyl ester. Reaction R10118. No gene is listed for this step.
6) Glutaryl-[acp] methyl ester => 3-Ketopimeloyl-[acp] methyl ester. Glutaryl-[acp] methyl ester + Malonyl-[acyl-carrier protein] <=> 3-Ketopimeloyl-[acp] methyl ester + CO2 + Acyl-carrier protein (R10119, EC 2.3.1.179, 2.3.1.41). Catalysed by 3-oxoacyl-[acyl-carrier-protein] synthase I: fabB; 3-oxoacyl-[acyl-carrier-protein] synthase II: fabF.
7) 3-Ketopimeloyl-[acp] methyl ester => 3-Hydroxypimeloyl-[acp] methyl ester. 3-Ketopimeloyl-[acp] methyl ester + NADPH + H+ <=> 3-Hydroxypimeloyl-[acp] methyl ester + NADP+ (R10120, EC 1.1.1.100). Catalysed by 3-oxoacyl-[acyl-carrier protein] reductase: KHX94_10250, KHX94_16490.
8) 3-Hydroxypimeloyl-[acp] methyl ester => Enoylpimeloyl-[acp] methyl ester. 3-Hydroxypimeloyl-[acp] methyl ester <=> Enoylpimeloyl-[acp] methyl ester + H2O (R10121, EC 4.2.1.59). Catalysed by 3-hydroxyacyl-[acyl-carrier-protein] dehydratase: fabZ.
9) Enoylpimeloyl-[acp] methyl ester => Pimeloyl-[acyl-carrier protein] methyl ester. Reaction R10122. No gene is listed for this step.
10) Pimeloyl-[acyl-carrier protein] methyl ester => Pimeloyl-[acyl-carrier protein]. Reaction R09725. No gene is listed for this step.

Biotin biosynthesis, pimeloyl-ACP/CoA => biotin (module M00123, partly present)
1) Pimeloyl-[acyl-carrier protein] => 8-Amino-7-oxononanoate. Pimeloyl-[acyl-carrier protein] + L-Alanine <=> 8-Amino-7-oxononanoate + Acyl-carrier protein + CO2 (R10124, EC 2.3.1.47). Catalysed by 8-amino-7-oxononanoate synthase: KHX94_01735.
2) New starting compound: Pimeloyl-CoA => 8-Amino-7-oxononanoate. Pimeloyl-CoA + L-Alanine <=> 8-Amino-7-oxononanoate + CoA + CO2 (R03210, EC 2.3.1.47). Catalysed by 8-amino-7-oxononanoate synthase: KHX94_01735.
3) 8-Amino-7-oxononanoate => 7,8-Diaminononanoate. Reaction R03231. No gene is listed for this step.
4) 7,8-Diaminononanoate => Dethiobiotin. Reaction R03182. No gene is listed for this step.
5) Dethiobiotin => Biotin. Dethiobiotin + Sulfur donor + 2 S-Adenosyl-L-methionine + 2 e- + 2 H+ <=> Biotin + 2 L-Methionine + 2 5'-Deoxyadenosine (R01078, EC 2.8.1.6). Catalysed by biotin synthase: bioB (KHX94_01740).
